MapMan bin: Vesicle trafficking > target membrane tethering > TRAPP (Trafficking-Protein-Particle) complexes > TRAPP-I/II/III complex-shared components > TRS31 component
Species: Chondrus crispus
Database: MapMan bin assignment (Mercator4 X4, Ensembl Plants 39)
Identifier: 22.7.7.1.5
Parent bin: Vesicle trafficking > target membrane tethering > TRAPP (Trafficking-Protein-Particle) complexes > TRAPP-I/II/III complex-shared components

Genes assigned to this bin (1):
- CHC_T00008895001 (Trs31)
